Selenocysteinyl-tRNA(Sec) biosynthesis in Yoonia ponticola

Class: Aminoacyl-tRNA biosynthesis. Proteins placed by automatic annotation (unreviewed entries).

Sub-pathway: L-seryl-tRNA(Sec) from L-serine and tRNA(Sec)
Step 1 of 1: serine--tRNA ligase (EC 6.1.1.11). Genes: serS (FHS72_001740, A0A7W9BKN5)
  tRNA(Ser) + L-serine + ATP = L-seryl-tRNA(Ser) + AMP + diphosphate + H(+) [RHEA:12292]
  tRNA(Sec) + L-serine + ATP = L-seryl-tRNA(Sec) + AMP + diphosphate + H(+) [RHEA:42580]
